Organism: Oryza sativa Japonica Group
Source: MapMan bin assignment (MapMan store resource 541)

Genes assigned to this bin (2):
- LOC112936013 (uncharacterized LOC112936013)
- LOC4329449 (U6 snRNA-associated Sm-like protein LSm6)

MapMan bin: RNA processing > pre-RNA splicing > U2-type-intron-specific major spliceosome > U6-associated LSm accessory ribonucleoprotein complex > component LSm6
Identifier: 16.1.1.7.6
Parent bin: RNA processing > pre-RNA splicing > U2-type-intron-specific major spliceosome > U6-associated LSm accessory ribonucleoprotein complex
